Sulfur metabolism in Chitinophaga niabensis DSM 24787
Subsystem of EMBL GEMs Chitinophaga niabensis DSM 24787, a genome-scale metabolic model of Chitinophaga niabensis DSM 24787. It holds 4 reactions and 3 genes.
The model file names no subsystems; reactions are grouped by the subsystem or pathway that their identifiers have in BiGG, VMH, KEGG or MetaCyc, so a group may be only a fragment of its pathway.

1. Adenosine 5'-phosphosulfate reductase;, EC 1.8.4.10
   Adenosine 5'-phosphosulfate + Reduced thioredoxin => AMP + 2 H+ + Sulfite + Oxidized thioredoxin  (cytosol)
   Genes: WP_074243034.1

2. Sulfite reductase (NADPH2), EC 1.8.1.2
   5 H+ + 3 Nicotinamide adenine dinucleotide phosphate - reduced + Sulfite => 3 H2O + Hydrogen sulfide + 3 Nicotinamide adenine dinucleotide phosphate  (cytosol)
   Genes: WP_074240616.1 and WP_074242784.1

3. Thiosulfate Reductase, EC 2.8.1.3
   2 Reduced glutathione + Thiosulfate <=> Oxidized glutathione + Hydrogen sulfide + Sulfite  (cytosol)

4. Sulfite reductase (menaquinol) periplasmic
   3 Menaquinol 8 [cytosol] + 2 H+ [periplasm] + Sulfite [periplasm] => 3 Menaquinone 8 [cytosol] + 3 H2O [periplasm] + Hydrogen sulfide [periplasm]